Mismatch repair - Bradyrhizobium ontarionense
KEGG pathway boy03430
Organism: Bradyrhizobium ontarionense (Prokaryotes > Bacteria > Alphaproteobacteria > Bradyrhizobium)
Projected from a reference pathway through KEGG orthologs, so not all of it need apply to this organism.
Only part of this genome's gene assignments is listed here.
Class: Genetic Information Processing > Replication and repair

DNA mismatch repair (MMR) is a highly conserved biological pathway that plays a key role in maintaining genomic stability. MMR corrects DNA mismatches generated during DNA replication, thereby preventing mutations from becoming permanent in dividing cells. MMR also suppresses homologous recombination and was recently shown to play a role in DNA damage signaling. Defects in MMR are associated with genome-wide instability, predisposition to certain types of cancer including HNPCC, resistance to certain chemotherapeutic agents, and abnormalities in meiosis and sterility in mammalian systems. The Escherichia coli MMR pathway has been extensively studied and is well characterized. In E. coli, the mismatch-activated MutS-MutL-ATP complex licenses MutH to incise the nearest unmethylated GATC sequence. UvrD and an exonuclease generate a gap. This gap is filled by pol III and DNA ligase. The GATC sites are then methylated by Dam. Several human MMR proteins have been identified based on their homology to E. coli MMR proteins. These include human homologs of MutS and MutL. Although E. coli MutS and MutL proteins are homodimers, human MutS and MutL homologs are heterodimers. The role of hemimethylated dGATC sites as a signal for strand discrimination is not conserved from E. coli to human. Human MMR is presumed to be nick-directed in vivo, and is thought to discriminate daughter and template strands using a strand-specific nick.

Genes
* ligA (LQG66_32940): DNA ligase (NAD+) [K01972; EC 6.5.1.2]
* dnaE (LQG66_06820): DNA polymerase III subunit alpha [K02337; EC 2.7.7.7]
* dnaN (LQG66_23655): DNA polymerase III subunit beta [K02338; EC 2.7.7.7]
* holA (LQG66_23105): DNA polymerase III subunit delta [K02340; EC 2.7.7.7]
* dnaQ (LQG66_23160): DNA polymerase III subunit epsilon [K02342; EC 2.7.7.7]
* mutS (LQG66_24175): DNA mismatch repair protein MutS [K03555]
* mutL (LQG66_30615): DNA mismatch repair protein MutL [K03572]
* LQG66_13275: exodeoxyribonuclease VII small subunit [K03602; EC 3.1.11.6]
* LQG66_33055: UvrD-helicase domain-containing protein [K03657; EC 5.6.2.4]
* recJ (LQG66_04340): single-stranded-DNA-specific exonuclease [K07462; EC 3.1.-.-]
